Organism: Lotus japonicus
Source: PlantRegMap
Method: promoter motif matches that lie in conserved elements or pass the FunTFBS conservation filter

Targets with a functional binding site (FunTFBS) (20):
Lj0g3v0082209, Lj0g3v0085689, Lj0g3v0131659, Lj0g3v0172229, Lj0g3v0234439, Lj0g3v0363059, Lj1g3v2325630, Lj1g3v3478250, Lj1g3v4579440, Lj1g3v4729000, Lj2g3v0636220, Lj3g3v1775170, Lj3g3v2296610, Lj3g3v2848950, Lj4g3v0320510, Lj4g3v0473820, Lj5g3v0255820, Lj5g3v0805190, Lj5g3v1004350, Lj5g3v1303530

Targets with a motif in a conserved element (162):
Lj0g3v0009849, Lj0g3v0055359, Lj0g3v0058229, Lj0g3v0058269, Lj0g3v0064469, Lj0g3v0084159, Lj0g3v0084199, Lj0g3v0092889, Lj0g3v0101099, Lj0g3v0115169, Lj0g3v0134479, Lj0g3v0134499, Lj0g3v0155359, Lj0g3v0155859, Lj0g3v0190969, Lj0g3v0200879, Lj0g3v0227299, Lj0g3v0249079, Lj0g3v0251049, Lj0g3v0256499, Lj0g3v0270399, Lj0g3v0272489, Lj0g3v0290309, Lj0g3v0293659, Lj0g3v0293759,
Lj0g3v0293929, Lj0g3v0295689, Lj0g3v0298669, Lj0g3v0299429, Lj0g3v0300009, Lj0g3v0300629, Lj0g3v0300869, Lj0g3v0306409, Lj0g3v0306589, Lj0g3v0307339, Lj0g3v0308499, Lj0g3v0310129, Lj0g3v0310809, Lj0g3v0312449, Lj0g3v0313389, Lj0g3v0313439, Lj0g3v0318389, Lj0g3v0318599, Lj0g3v0319619, Lj0g3v0320289, Lj0g3v0320939, Lj0g3v0322619, Lj0g3v0323789, Lj0g3v0323799, Lj0g3v0325639,
Lj0g3v0325819, Lj0g3v0326799, Lj0g3v0329119, Lj0g3v0330799, Lj0g3v0331419, Lj0g3v0332259, Lj0g3v0333539, Lj0g3v0333709, Lj0g3v0333719, Lj0g3v0333729, Lj0g3v0334929, Lj0g3v0335419, Lj0g3v0336059, Lj0g3v0337479, Lj0g3v0338159, Lj0g3v0340379, Lj0g3v0341519, Lj0g3v0344779, Lj0g3v0344979, Lj0g3v0344989, Lj0g3v0345279, Lj0g3v0345289, Lj0g3v0345399, Lj0g3v0345989, Lj0g3v0346249,
Lj0g3v0346259, Lj0g3v0346489, Lj0g3v0346499, Lj0g3v0346549, Lj0g3v0347829, Lj0g3v0347839, Lj0g3v0348149, Lj0g3v0349009, Lj0g3v0349769, Lj0g3v0350239, Lj0g3v0350349, Lj0g3v0351869, Lj0g3v0352339, Lj0g3v0352349, Lj0g3v0353909, Lj0g3v0354309, Lj0g3v0354539, Lj0g3v0356299, Lj0g3v0356529, Lj0g3v0357499, Lj0g3v0359539, Lj0g3v0361269, Lj0g3v0363579, Lj0g3v0364139, Lj0g3v0364359,
Lj1g3v0268510, Lj1g3v1019000, Lj1g3v1604230, Lj1g3v1604240, Lj1g3v2313180, Lj1g3v2315390, Lj1g3v2625950, Lj1g3v2920600, Lj1g3v2975970, Lj1g3v2975980, Lj1g3v2995580, Lj1g3v2995600, Lj1g3v3330240, Lj1g3v4528410, Lj1g3v4579130, Lj2g3v0346240, Lj2g3v1019880, Lj2g3v1172630, Lj2g3v1468000, Lj2g3v1468010, Lj2g3v1985270, Lj2g3v1985280, Lj2g3v1985290, Lj2g3v2113110, Lj2g3v2124190,
Lj2g3v2378030, Lj2g3v2380090, Lj2g3v2736600, Lj2g3v2937450, Lj2g3v3341890, Lj3g3v0461440, Lj3g3v0683910, Lj3g3v0765990, Lj3g3v1238910, Lj3g3v2823270, Lj3g3v3451360, Lj4g3v0176450, Lj4g3v0336900, Lj4g3v0473880, Lj4g3v0484300, Lj4g3v1153020, Lj4g3v1153030, Lj4g3v1153040, Lj4g3v1388060, Lj4g3v1646660, Lj4g3v1893170, Lj4g3v1947720, Lj4g3v1983560, Lj4g3v3113170, Lj5g3v1171060,
Lj5g3v1171080, Lj5g3v1171090, Lj5g3v1550020, Lj5g3v1699300, Lj5g3v1770490, Lj5g3v2300400, Lj6g3v1126260, Lj6g3v1162840, Lj6g3v1549220, Ljmitog3v0000430, Ljmitog3v0000510, Ljmitog3v0000850

Regulon: Lj3g3v3752130 targets
